Kazald1
Organism: Mus musculus (translated from human by orthology)
Identifier: Q8BJ66
Protein name: Kazal-type serine protease inhibitor domain-containing protein 1

Regulation collected from pathway and interaction resources:
- E2f4 (Transcription factor E2F4) regulates transcription of Kazald1 [HTRIdb, PAZAR, ReMap, DoRothEA confidence B; PMID 17531812]